Organism: Thermobispora bispora DSM 43833. Proteins placed by automatic annotation (unreviewed entries).

Member: glycine hydroxymethyltransferase (EC 2.1.2.1). Genes: glyA (Tbis_2242, D6Y377)
  (6R)-5,10-methylene-5,6,7,8-tetrahydrofolate + glycine + H2O = (6S)-5,6,7,8-tetrahydrofolate + L-serine [RHEA:15481]
Member: methylenetetrahydrofolate reductase (NADH) (EC 1.5.1.54); methylenetetrahydrofolate reductase [NAD(P)H] (EC 1.5.1.20). Genes: Tbis_1345 (D6Y9E3)
  (6S)-5-methyl-5,6,7,8-tetrahydrofolate + NAD(+) = (6R)-5,10-methylene-5,6,7,8-tetrahydrofolate + NADH + H(+) [RHEA:19821]
Member: methenyltetrahydrofolate cyclohydrolase (EC 3.5.4.9); methylenetetrahydrofolate dehydrogenase (NADP(+)) (EC 1.5.1.5). Genes: folD (Tbis_0661, D6Y5P0)
  (6R)-5,10-methenyltetrahydrofolate + H2O = (6R)-10-formyltetrahydrofolate + H(+) [RHEA:23700]
  (6R)-5,10-methylene-5,6,7,8-tetrahydrofolate + NADP(+) = (6R)-5,10-methenyltetrahydrofolate + NADPH [RHEA:22812]

Pathway: tetrahydrofolate interconversion (one-carbon metabolism) in Thermobispora bispora DSM 43833.
